ceramide degradation

Organism: Musa acuminata
Source: BananaCyc enzyme list, placed on PMN pathways by enzyme name (computationally predicted pathway/genome database)

Identifier: PWY-6483
Pathway class: Fatty Acid and Lipid Degradation
Evidence in the reference record: computational

Summary (from the reference record of this pathway):
General Background Sphingolipids are ubiquitous cell components present in eukaryotes and bacteria. A sphingolipid molecule is typically composed of a long-chain base (LCB, also known as sphingoid base), an amide linked fatty acyl chain, and a polar head. Ceramides (without a polar head group), glycosylceramides, and glycosylinositolphosphoceramides (GIPCs) are the predominant plant sphingolipids. Sphingomyelin, with phosphocholine as the polar head group, is the major sphingolipid in animals. Yeast contains predominantly inositolphosphoceramides (reviewed in [PMID 20028469]. Some physiological roles of sphingolipids have been determined. Ceramides have been well known as inducers of programmed cell death in animal cells, and the same role was evidenced in plants (reviewed in [PMID 20028469]). In plants, GIPCs are involved in maintaining Golgi and ER integrity, in symbiosis, and function as GPI anchors for proteins (reviewed in [PMID 20028469]). Glycosylsphingolipids play roles in increasing plasma membrane stability, reducing ion permeability and pathogenesis. They were also implicated in chilling and freezing tolerance, as well as drought tolerance in plants (reviewed in [PMID 20028469]). Free LCBs (sphingoids) and phosphorylated LCBs (LCB-Ps, sphingoid 1-phosphates) were implicated as mediators of cellular responses. Like ceramides, LCBs were shown to promote programmed cell death in mammalian and plant cells. LCB-Ps were shown to be signaling intermediates in various cellular responses such as proliferation, differentiation, and cytoskeleton organization (reviewed in [PMID 20028469]). About This Pathway Ceramides are degraded by ceramidases. Ceramidases hydrolyze the N-acyl linkage between the long chain bases and the fatty acyl moieties. Ceramidases have been well characterized from human, yeast and a number of other organisms. The only characterized plant ceramidase is a rice ceramidase which however did not act with any of the predominant plant ceramides in vitro [PMID 18547394]. Expressing the rice ceramidase in a yeast mutant increased the yeast endogenous phytoceramide level, which indicated a reverse ceramidase activity of the rice enzyme. The in planta role of this plant ceramidase is unclear. Free long chain bases liberated from ceramides are further degraded into corresponding aldehydes and a phosphorylethanolamine via the intermediate long chain base 1-phosphates.

Reaction steps:
1. a ceramide + H2O => a sphingoid base + a fatty acid (EC 3.5.1.23; RXN-11375)
   no enzyme is linked to this step in the database
2. a sphingoid base + ATP => a sphingoid 1-phosphate + ADP + H+ (EC 2.7.1.91; RXN-11376)
   enzyme: sphingoid base kinase, encoded by MA01_G04060, MA04_G19940, MA04_G23900, MA04_G30270, MA04_G33680
3. a sphingoid 1-phosphate => O-phosphoethanolamine + an aldehyde (RXN-11377)
   no enzyme is linked to this step in the database

Genes (5): MA01_G04060, MA04_G19940, MA04_G23900, MA04_G30270, MA04_G33680
